CTP biosynthesis via de novo pathway in Methylobacterium symbioticum

Class: Pyrimidine metabolism. Proteins placed by automatic annotation (unreviewed entries).

Sub-pathway: UDP from UMP (UMPK route)
Step 1 of 1: UMP kinase (EC 2.7.4.22). Genes: pyrH (MET9862_02670, A0A509ECS7)
  UMP + ATP = UDP + ADP [RHEA:24400]

Sub-pathway: CTP from UDP
Step 2 of 2: CTP synthase (glutamine hydrolyzing) (EC 6.3.4.2). Genes: pyrG (MET9862_05716, A0A509EL29)
  UTP + L-glutamine + ATP + H2O = CTP + L-glutamate + ADP + phosphate + 2 H(+) [RHEA:26426]
  L-glutamine + H2O = L-glutamate + NH4(+) [RHEA:15889]
  UTP + NH4(+) + ATP = CTP + ADP + phosphate + 2 H(+) [RHEA:16597]
